Organism: Eremothecium cymbalariae DBVPG#7215. Proteins placed by automatic annotation (unreviewed entries).

Sub-pathway: allantoate from (S)-allantoin
Step 1 of 1: allantoinase (EC 3.5.2.5). Genes: Ecym_5256 (I6ND80)
  (S)-allantoin + H2O = allantoate + H(+) [RHEA:17029]

Pathway: (S)-allantoin degradation (nitrogen metabolism) in Eremothecium cymbalariae DBVPG#7215.
